Organism: Eragrostis curvula
Source: MapMan bin assignment (PLAZA 5.0)

Component TRS120/VAN4 (1):
EJB05_38856

Component TRS130/CLUB (1):
EJB05_01199

Component TRAPPC2L (2):
EJB05_09734, EJB05_43729

Component TRAPPC13 (1):
EJB05_23872

Component TRIPP (1):
EJB05_01589

MapMan bin: Vesicle trafficking > post-Golgi trafficking > vesicle tethering > TRAPP-II complex-specific components
Identifier: 22.3.4.6
Parent bin: Vesicle trafficking > post-Golgi trafficking > vesicle tethering
Child terms with annotated genes: Vesicle trafficking > post-Golgi trafficking > vesicle tethering > TRAPP-II complex-specific components > component TRS120/VAN4 (1); Vesicle trafficking > post-Golgi trafficking > vesicle tethering > TRAPP-II complex-specific components > component TRS130/CLUB (1); Vesicle trafficking > post-Golgi trafficking > vesicle tethering > TRAPP-II complex-specific components > component TRAPPC2L (2); Vesicle trafficking > post-Golgi trafficking > vesicle tethering > TRAPP-II complex-specific components > component TRAPPC13 (1); Vesicle trafficking > post-Golgi trafficking > vesicle tethering > TRAPP-II complex-specific components > plant-specific component TRIPP (1)
